# Cell cycle organisation > cell cycle control > cyclin-dependent regulation > cyclin activities > cyclin (CYCH)

Organism: Tripterygium wilfordii
Source: MapMan bin assignment (PLAZA 5.0)

Genes assigned to this bin (1):
- TWI18G0619

Identifier: 13.1.1.1.5
Parent bin: Cell cycle organisation > cell cycle control > cyclin-dependent regulation > cyclin activities
